Pathway: Ascorbate and aldarate metabolism - Rhodocaloribacter litoris
KEGG pathway rlo00053
Organism: Rhodocaloribacter litoris (Prokaryotes > Bacteria > Rhodothermota > Rhodocaloribacter)
Derived from the reference map by orthology, which does not show that the pathway is active here.
Only part of this genome's gene assignments is listed here.
Class: Metabolism > Carbohydrate metabolism

[UDP-GlcA/GalA biosynthesis, UDP-Glc => UDP-GlcA => UDP-GalA (module M00999, complete in this genome)]
(1) UDP-glucose => UDP-glucuronate. UDP-glucose + H2O + 2 NAD+ <=> UDP-glucuronate + 2 NADH + 2 H+ (R00286, EC 1.1.1.22). Catalysed by UDPglucose 6-dehydrogenase: GQ464_012925.
(2) UDP-glucuronate <=> UDP-D-galacturonate (R01385, EC 5.1.3.6). Catalysed by UDP-glucuronate 4-epimerase: GQ464_004460.

[Further reactions]
beta-D-Glucuronoside => D-Glucuronate. H2O + beta-D-Glucuronoside <=> D-Glucuronate + Alcohol (R01478, EC 3.2.1.31). Catalysed by beta-glucuronidase: GQ464_010110.
L-Gulonate <=> L-Gulono-1,4-lactone. L-Gulono-1,4-lactone + H2O <=> L-Gulonate (R02933, EC 3.1.1.17). Catalysed by gluconolactonase: GQ464_004580.
GDP-mannose <=> GDP-L-galactose (R00889, EC 5.1.3.18). Catalysed by GDP-D-mannose 3', 5'-epimerase: GQ464_012990.
D-Glucuronolactone <=> D-Glucarate. D-Glucuronolactone + NAD+ + 2 H2O <=> D-Glucarate + NADH + H+ (R02957, EC 1.2.1.3). Catalysed by aldehyde dehydrogenase (NAD+): GQ464_013010.
D-Glucarate <=> 5-Dehydro-4-deoxy-D-glucarate. D-Glucarate <=> 5-Dehydro-4-deoxy-D-glucarate + H2O (R02752, EC 4.2.1.40). Catalysed by glucarate dehydratase: GQ464_015490.
2,5-Dioxopentanoate <=> 2-Oxoglutarate. 2,5-Dioxopentanoate + NADP+ + H2O <=> 2-Oxoglutarate + NADPH + H+ (R00264, EC 1.2.1.26, 1.2.1.3). Catalysed by aldehyde dehydrogenase (NAD+): GQ464_013010; 2,5-dioxopentanoate dehydrogenase: GQ464_004060.
D-Glucarate <=> 2-Dehydro-3-deoxy-D-glucarate. D-Glucarate <=> 2-Dehydro-3-deoxy-D-glucarate + H2O (R08056, EC 4.2.1.40). Catalysed by glucarate dehydratase: GQ464_015490.
GDP-mannose <=> GDP-L-gulose (R07672, EC 5.1.3.18). Catalysed by GDP-D-mannose 3', 5'-epimerase: GQ464_012990.
GDP-L-gulose <=> GDP-L-galactose (R07673, EC 5.1.3.-). Catalysed by GDP-D-mannose 3', 5'-epimerase: GQ464_012990.

[Modules complete in this genome]
UDP-GlcA/GalA biosynthesis, UDP-Glc => UDP-GlcA => UDP-GalA (M00999)
